DNA damage response > DNA damage sensing and signalling
Magnolia biondii, MapMan bin assignment (PLAZA 5.0)

Identifier: 14.1
Parent bin: DNA damage response
Child terms with annotated genes: DNA damage response > DNA damage sensing and signalling > DNA double-strand break response kinase (ATM) (1); DNA damage response > DNA damage sensing and signalling > DNA damage response regulator (SOG1) (2); DNA damage response > DNA damage sensing and signalling > DNA damage checkpoint activation (8)

DNA damage response > DNA damage sensing and signalling > DNA double-strand break response kinase (ATM) (1):
MBI10_g06739_MAGBIO

DNA damage response > DNA damage sensing and signalling > DNA damage response regulator (SOG1) (2):
MBI10_g03015_MAGBIO, MBI12_g21978_MAGBIO

DNA damage response > DNA damage sensing and signalling > DNA damage checkpoint activation (8):
- MBI06_g35213_MAGBIO
- MBI05_g23389_MAGBIO
- MBI19_g29225_MAGBIO
- MBI18_g09841_MAGBIO
- MBI04_g36019_MAGBIO
- MBI06_g17213_MAGBIO
- MBI04_g20983_MAGBIO
- MBI08_g32097_MAGBIO
